DTTP biosynthesis in Niallia nealsonii

Class: Pyrimidine metabolism. Proteins placed by automatic annotation (unreviewed entries).

Member: thymidylate synthase (EC 2.1.1.45). Genes: thyA (CWS01_08135, A0A2N0Z3D7)
  dUMP + (6R)-5,10-methylene-5,6,7,8-tetrahydrofolate = 7,8-dihydrofolate + dTMP [RHEA:12104]
